DNA damage response > base excision repair (BER) > apurinic/apyrimidinic (AP) endonuclease activities > AP-endonuclease (ARP)
Oryza sativa Japonica Group, MapMan bin assignment (MapMan store resource 541)

Identifier: 14.5.10.3
Parent bin: DNA damage response > base excision repair (BER) > apurinic/apyrimidinic (AP) endonuclease activities

Genes assigned to this bin (2):
- LOC_Os01g58680
- LOC4327961 (DNA-(apurinic or apyrimidinic site) endonuclease, chloroplastic)
